L-homocysteine biosynthesis in Jiella endophytica

Class: Amino-acid biosynthesis. Proteins placed by automatic annotation (unreviewed entries).

Sub-pathway: L-homocysteine from S-adenosyl-L-homocysteine
Step 1 of 1: adenosylhomocysteinase (EC 3.13.2.1). Genes: ahcY (E3C22_16105, A0A4Y8RFM4)
  S-adenosyl-L-homocysteine + H2O = L-homocysteine + adenosine [RHEA:21708]
